Organism: Rattus norvegicus

Reactions catalysed
21-Hydroxypregnenolone + NAD => Deoxycorticosterone + NADH + Hydrogen Ion
Pregnenolone + NAD => Progesterone + NADH + Hydrogen Ion
17a-Hydroxypregnenolone + NAD => 17-Hydroxyprogesterone + NADH + Hydrogen Ion
Cortexolone + Hydrogen Ion + NADH <= 17α,21-Dihydroxypregnenolone + NAD
Cortisol + NADH + Hydrogen Ion <=> 11b,17a,21-Trihydroxypreg-nenolone + NAD
Dehydroepiandrosterone + NAD => Androstenedione + NADH + Hydrogen Ion

Enzyme or complex: 3-beta-HSD 1 (3 beta-hydroxysteroid dehydrogenase type 5, Hsd3b5, UniProt A0A0G2JSR3)